Butanoate metabolism in Cloacibacillus porcorum CL 84
Subsystem of EMBL GEMs Cloacibacillus porcorum CL 84, a genome-scale metabolic model of Cloacibacillus porcorum CL 84. It holds 5 reactions and 3 genes.
The model file names no subsystems; reactions are grouped by the subsystem or pathway that their identifiers have in BiGG, VMH, KEGG or MetaCyc, so a group may be only a fragment of its pathway.

reaction | equation | compartment | EC | gene rule | PMID
Acetoin dehydrogenase | Nicotinamide adenine dinucleotide + R Acetoin -> H+ + Nicotinamide adenine dinucleotide - reduced + Diacetyl | cytosol | 1.1.1.303 | BED41_RS06355 [WP_066744178_1] | -
Acetoin dehydrogenase | Nicotinamide adenine dinucleotide phosphate + R Acetoin -> H+ + Nicotinamide adenine dinucleotide phosphate - reduced + Diacetyl | cytosol | - | BED41_RS06355 [WP_066744178_1] | -
Butyrate kinase | ATP + Butyrate (n-C4:0) -> ADP + Butanoyl phosphate | cytosol | 2.7.2.7 | buk [WP_066745651_1] or buk [WP_066747390_1] | -
Phosphate butyryltransferase | Butanoyl-CoA + Phosphate <-> Coenzyme A + Butanoyl phosphate | cytosol | 2.3.1.19 | BED41_RS01750 [WP_066742294_1] | -
HCO3 equilibration reaction | CO2 + H2O <-> H+ + Bicarbonate | cytosol | 4.2.1.1 | none (spontaneous) | -

Genes: BED41_RS06355, buk, BED41_RS01750